Organism: Pseudolabrys taiwanensis. Proteins placed by automatic annotation (unreviewed entries).

Sub-pathway: L-serine from 3-phospho-D-glycerate
Step 1 of 3: phosphoglycerate dehydrogenase (EC 1.1.1.95); 2-oxoglutarate reductase (EC 1.1.1.399). Genes: DW352_12830 (A0A345ZWM0)
  (2R)-3-phosphoglycerate + NAD(+) = 3-phosphooxypyruvate + NADH + H(+) [RHEA:12641]
  (R)-2-hydroxyglutarate + NAD(+) = 2-oxoglutarate + NADH + H(+) [RHEA:49612]
Step 2 of 3: phosphoserine transaminase (EC 2.6.1.52). Genes: DW352_12835 (A0A345ZWM1)
  O-phospho-L-serine + 2-oxoglutarate = 3-phosphooxypyruvate + L-glutamate [RHEA:14329]
Step 3 of 3: phosphoserine phosphatase (EC 3.1.3.3). Genes: serB (DW352_25660, A0A346A369)
  O-phospho-D-serine + H2O = D-serine + phosphate [RHEA:24873]
  O-phospho-L-serine + H2O = L-serine + phosphate [RHEA:21208]

Pathway: L-serine biosynthesis (amino-acid biosynthesis) in Pseudolabrys taiwanensis.
